Pathway: Folate biosynthesis - Teichococcus cervicalis
KEGG pathway rcv00790
Organism: Teichococcus cervicalis (Prokaryotes > Bacteria > Alphaproteobacteria > Roseomonas)
The steps and any description are KEGG's general ones. This genome's genes are matched to them by orthology.
Class: Metabolism > Metabolism of cofactors and vitamins

## Molybdenum cofactor biosynthesis, GTP => molybdenum cofactor (module M00880, complete in this genome)
1) GTP => (8S)-3',8-Cyclo-7,8-dihydroguanosine 5'-triphosphate. GTP + S-Adenosyl-L-methionine + Reduced acceptor <=> (8S)-3',8-Cyclo-7,8-dihydroguanosine 5'-triphosphate + 5'-Deoxyadenosine + L-Methionine + Acceptor (R09394, EC 4.1.99.22). Catalysed by GTP 3',8-cyclase: moaA (PFY06_14225).
2) (8S)-3',8-Cyclo-7,8-dihydroguanosine 5'-triphosphate => Precursor Z. (8S)-3',8-Cyclo-7,8-dihydroguanosine 5'-triphosphate + H2O <=> Precursor Z + Diphosphate (R11372, EC 4.6.1.17). Catalysed by cyclic pyranopterin monophosphate synthase: moaC (PFY06_09100).
3) Precursor Z => Molybdopterin. Precursor Z + 2 Thiocarboxy-[sulfur-carrier protein] <=> Molybdopterin + 2 Sulfur-carrier protein (R09395, EC 2.8.1.12). Catalysed by molybdopterin synthase catalytic subunit: PFY06_08775.
4) Molybdopterin => Adenylated molybdopterin. ATP + Molybdopterin <=> Diphosphate + Adenylated molybdopterin (R09726, EC 2.7.7.75). Catalysed by molybdopterin adenylyltransferase: moaB (PFY06_03115).
5) Adenylated molybdopterin => Molybdoenzyme molybdenum cofactor. Adenylated molybdopterin + Molybdate <=> Molybdoenzyme molybdenum cofactor + AMP + H2O (R09735, EC 2.10.1.1). Catalysed by molybdopterin molybdotransferase: PFY06_02105, PFY06_09095, PFY06_20090.

## Tetrahydrofolate biosynthesis, GTP => THF (module M00126, partly present)
1) GTP => Formamidopyrimidine nucleoside triphosphate. GTP + H2O <=> Formamidopyrimidine nucleoside triphosphate (R00428, EC 3.5.4.16). Catalysed by GTP cyclohydrolase IA: folE (PFY06_15505).
2) Formamidopyrimidine nucleoside triphosphate => 2,5-Diaminopyrimidine nucleoside triphosphate. Formamidopyrimidine nucleoside triphosphate + H2O <=> 2,5-Diaminopyrimidine nucleoside triphosphate + Formate (R05046, EC 3.5.4.16). Catalysed by GTP cyclohydrolase IA: folE.
3) 2,5-Diaminopyrimidine nucleoside triphosphate <=> 2,5-Diamino-6-(5'-triphosphoryl-3',4'-trihydroxy-2'-oxopentyl)-amino-4-oxopyrimidine (R05048, EC 3.5.4.16). Catalysed by GTP cyclohydrolase IA: folE.
4) 2,5-Diamino-6-(5'-triphosphoryl-3',4'-trihydroxy-2'-oxopentyl)-amino-4-oxopyrimidine => 7,8-Dihydroneopterin 3'-triphosphate. 7,8-Dihydroneopterin 3'-triphosphate + H2O <=> 2,5-Diamino-6-(5'-triphosphoryl-3',4'-trihydroxy-2'-oxopentyl)-amino-4-oxopyrimidine (R04639, EC 3.5.4.16). Catalysed by GTP cyclohydrolase IA: folE.
5) 7,8-Dihydroneopterin 3'-triphosphate => Dihydroneopterin phosphate. Reaction R04638. No gene is listed for this step.
6) Dihydroneopterin phosphate => 7,8-Dihydroneopterin. Reaction R04621. No gene is listed for this step.
  Alternative to steps 5-6: 7,8-Dihydroneopterin 3'-triphosphate => 7,8-Dihydroneopterin. 7,8-Dihydroneopterin 3'-triphosphate + 3 H2O <=> 7,8-Dihydroneopterin + 3 Orthophosphate (R04620, EC 3.1.3.1). Catalysed by alkaline phosphatase D: PFY06_11310.
7) 7,8-Dihydroneopterin => 6-(Hydroxymethyl)-7,8-dihydropterin. 7,8-Dihydroneopterin <=> Glycolaldehyde + 6-(Hydroxymethyl)-7,8-dihydropterin (R03504, EC 4.1.2.25). Catalysed by 7,8-dihydroneopterin aldolase/epimerase/oxygenase: PFY06_08800.
8) 6-(Hydroxymethyl)-7,8-dihydropterin => 6-Hydroxymethyl-7,8-dihydropterin diphosphate. ATP + 6-(Hydroxymethyl)-7,8-dihydropterin <=> AMP + 6-Hydroxymethyl-7,8-dihydropterin diphosphate (R03503, EC 2.7.6.3). Catalysed by 2-amino-4-hydroxy-6-hydroxymethyldihydropteridine diphosphokinase: folK (PFY06_11500).
9) From the product of step 7: 6-(Hydroxymethyl)-7,8-dihydropterin => Dihydropteroate. 6-(Hydroxymethyl)-7,8-dihydropterin + 4-Aminobenzoate <=> Dihydropteroate + H2O (R03066, EC 2.5.1.15). Catalysed by dihydropteroate synthase: folP (PFY06_11705).
10) From the product of step 8: 6-Hydroxymethyl-7,8-dihydropterin diphosphate => Dihydropteroate. 6-Hydroxymethyl-7,8-dihydropterin diphosphate + 4-Aminobenzoate <=> Diphosphate + Dihydropteroate (R03067, EC 2.5.1.15). Catalysed by dihydropteroate synthase: folP.
11) Dihydropteroate => Dihydrofolate. ATP + Dihydropteroate + L-Glutamate <=> ADP + Orthophosphate + Dihydrofolate (R02237, EC 6.3.2.12, 6.3.2.17). Catalysed by dihydrofolate synthase / folylpolyglutamate synthase: PFY06_16215.
12) Dihydrofolate <=> Tetrahydrofolate. Reaction R00936 or R00939. No gene is listed for this step.

## PreQ1 biosynthesis, GTP => 7-Aminomethyl-7-deazaguanine (module M00988, partly present)
1) GTP => Formamidopyrimidine nucleoside triphosphate. Reaction R00428 (folE), as in step 1 of module M00126.
2) Formamidopyrimidine nucleoside triphosphate => 2,5-Diaminopyrimidine nucleoside triphosphate. Reaction R05046 (folE), as in step 2 of module M00126.
3) 2,5-Diaminopyrimidine nucleoside triphosphate => 2,5-Diamino-6-(5'-triphosphoryl-3',4'-trihydroxy-2'-oxopentyl)-amino-4-oxopyrimidine. Reaction R05048 (folE), as in step 3 of module M00126.
4) 2,5-Diamino-6-(5'-triphosphoryl-3',4'-trihydroxy-2'-oxopentyl)-amino-4-oxopyrimidine => 7,8-Dihydroneopterin 3'-triphosphate. Reaction R04639 (folE), as in step 4 of module M00126.
5) 7,8-Dihydroneopterin 3'-triphosphate => 6-Carboxy-5,6,7,8-tetrahydropterin. Reaction R09959. No gene is listed for this step.
6) 6-Carboxy-5,6,7,8-tetrahydropterin => 7-Carboxy-7-carbaguanine. Reaction R10002. No gene is listed for this step.
7) 7-Carboxy-7-carbaguanine => 7-Cyano-7-carbaguanine. 2 ATP + Ammonia + 7-Carboxy-7-carbaguanine <=> 2 AMP + 2 Diphosphate + 7-Cyano-7-carbaguanine (R09978, EC 6.3.4.20). Catalysed by 7-cyano-7-deazaguanine synthase: queC (PFY06_12970).
8) 7-Cyano-7-carbaguanine => 7-Aminomethyl-7-carbaguanine. 7-Aminomethyl-7-carbaguanine + 2 NADP+ <=> 7-Cyano-7-carbaguanine + 2 NADPH + 2 H+ (R07605, EC 1.7.1.13). Catalysed by 7-cyano-7-deazaguanine reductase: queF (PFY06_12955).

## Further reactions
  GTP => 2,5-Diamino-6-(5-phospho-D-ribosylamino)pyrimidin-4(3H)-one. GTP + 4 H2O <=> Formate + 2,5-Diamino-6-(5-phospho-D-ribosylamino)pyrimidin-4(3H)-one + 2 Orthophosphate (R00425, EC 3.5.4.25). Catalysed by GTP cyclohydrolase II: PFY06_17355; 3,4-dihydroxy 2-butanone 4-phosphate synthase / GTP cyclohydrolase II: ribB (PFY06_07015).
  7,8-Dihydroneopterin => 7,8-Dihydroxanthopterin. 7,8-Dihydroneopterin + Oxygen <=> 7,8-Dihydroxanthopterin + Formate + Glycolaldehyde (R11037, EC 1.13.11.81). Catalysed by 7,8-dihydroneopterin aldolase/epimerase/oxygenase: PFY06_08800.
  7,8-Dihydroneopterin <=> 7,8-Dihydromonapterin (R11073, EC 5.1.99.8). Catalysed by 7,8-dihydroneopterin aldolase/epimerase/oxygenase: PFY06_08800.
  Tetrahydrofolate <=> THF-L-glutamate. ATP + Tetrahydrofolate + L-Glutamate <=> ADP + Orthophosphate + THF-L-glutamate (R00942, EC 6.3.2.17). Catalysed by dihydrofolate synthase / folylpolyglutamate synthase: PFY06_16215.
  Molybdoenzyme molybdenum cofactor => Guanylyl molybdenum cofactor. Molybdoenzyme molybdenum cofactor + GTP <=> Guanylyl molybdenum cofactor + Diphosphate (R11581, EC 2.7.7.77). Catalysed by molybdenum cofactor guanylyltransferase: mobA (PFY06_17165).
  Molybdoenzyme molybdenum cofactor => Cytidylyl molybdenum cofactor. Molybdoenzyme molybdenum cofactor + CTP <=> Cytidylyl molybdenum cofactor + Diphosphate (R11582, EC 2.7.7.76). Catalysed by molybdenum cofactor cytidylyltransferase: PFY06_11495.
  THF-polyglutamate <=> THF-polyglutamate. ATP + THF-polyglutamate(n) + L-Glutamate <=> ADP + Orthophosphate + THF-polyglutamate(n+1) (R04241, EC 6.3.2.17). Catalysed by dihydrofolate synthase / folylpolyglutamate synthase: PFY06_16215.

## Modules complete in this genome
  Molybdenum cofactor biosynthesis, GTP => molybdenum cofactor (M00880)
